Organism: Leucocoprinus leucothites. Proteins placed by automatic annotation (unreviewed entries).

Sub-pathway: phosphatidylglycerol from CDP-diacylglycerol
Step 1 of 2: CDP-diacylglycerol--glycerol-3-phosphate 1-phosphatidyltransferase (EC 2.7.8.5). Genes: D9756_003570 (A0A8H5G7F2)
  a CDP-1,2-diacyl-sn-glycerol + sn-glycerol 3-phosphate = a 1,2-diacyl-sn-glycero-3-phospho-(1'-sn-glycero-3'-phosphate) + CMP + H(+) [RHEA:12593]

Pathway: phosphatidylglycerol biosynthesis (phospholipid metabolism) in Leucocoprinus leucothites.
